One subsystem of Gut microbiome atlas model msp_1677, a genome-scale metabolic model of unclassified Clostridium (metagenomic species pangenome msp_1677): 19 reactions.
The model file names no subsystems; reactions are grouped by the subsystem or pathway that their identifiers have in BiGG, VMH, KEGG or MetaCyc, so a group may be only a fragment of its pathway.

reaction | equation | compartment | EC | gene rule | PMID
Hexosaminidase | H2O + Chitobiose => 2 N-Acetyl-D-glucosamine | cytosol | 3.2.1.52 | - | -
Protein-N(pai)-phosphohistidine:sugar N(pai)-phosphotransferase | H+ + N-Acetyl-D-glucosamine + Protein N-pros-phosphohistidine => N-Acetyl-D-glucosamine 6-phosphate + Protein histidine | cytosol | 2.7.1.69 | - | -
N-Acetyl-D-glucosamine-6-phosphate amidohydrolase | H2O + N-Acetyl-D-glucosamine 6-phosphate => Acetate + D-Glucosamine phosphate | cytosol | 3.5.1.25 | - | -
D-Glucosamine-6-phosphate ketol-isomerase(deaminating) | H2O + D-Glucosamine phosphate <=> NH3 + D-fructose-6-phosphate | cytosol | 3.5.99.6 | - | -
D-Glucosamine 1-phosphate 1,6-phosphomutase | D-Glucosamine1-phosphate <=> D-Glucosamine phosphate | cytosol | 5.4.2.10, 5.4.2.2 | - | -
N-Acetyl-D-glucosamine 6-phosphate 2-epimerase | N-Acetyl-D-glucosamine 6-phosphate <=> N-Acetylmannosamine 6-phosphate | cytosol | 5.1.3.9 | - | -
Protein-N(pai)-phosphohistidine:sugar N(pai)-phosphotransferase | N-Acetylmuramate + Protein N-pros-phosphohistidine <=> Protein histidine + MurNAc 6-phosphate | cytosol | 2.7.1.69 | - | -
N-acetylmuramate 6-phosphate hydrolase | H2O + MurNAc 6-phosphate => D-Lactate + N-Acetyl-D-glucosamine 6-phosphate | cytosol | 4.2.1.126 | - | -
CTP:N-acylneuraminate cytidylyltransferase | CTP + Neu5Ac => PPi + CMP-N-acetylneuraminate | cytosol | 2.7.7.43 | - | -
N-Acetylneuraminate pyruvate-lyase | Neu5Ac <=> Pyruvate + N-Acetyl-D-mannosamine | cytosol | 4.1.3.3 | - | -
CTP:N-acylneuraminate cytidylyltransferase | CTP + NeuNGc => PPi + CMP-NeuNGc | cytosol | 2.7.7.43 | - | -
Acetyl-CoA:D-glucosamine-1-phosphate N-acetyltransferase | Acetyl-CoA + D-Glucosamine1-phosphate => CoA + H+ + N-Acetyl-D-glucosamine1-phosphate | cytosol | 2.3.1.157, 2.3.1.4 | - | -
UTP:N-acetyl-alpha-D-glucosamine-1-phosphate uridylyltransferase | UTP + N-Acetyl-D-glucosamine1-phosphate <=> PPi + UDP-N-acetylglucosamine | cytosol | 2.7.7.23 | - | -
UDP-N-acetyl-D-glucosamine 2-epimerase | UDP-N-acetylglucosamine <=> UDP-N-acetyl-D-mannosamine | cytosol | 5.1.3.14 | - | -
rxn01953 | H2O + UDP-N-acetyl-D-mannosamine => UDP + N-Acetyl-D-mannosamine | cytosol | 3.1.4.-, 5.1.3.14 | - | -
Phosphoenolpyruvate:UDP-N-acetyl-D-glucosamine | UDP-N-acetylglucosamine + Phosphoenolpyruvate <=> Phosphate + H+ + UDP-N-acetylglucosamine enolpyruvate | cytosol | 2.5.1.7 | - | -
UDP-N-acetylmuramate:NADP+ oxidoreductase | NADH + H+ + UDP-N-acetylglucosamine enolpyruvate => NAD + UDP-MurNAc | cytosol | 1.1.1.158 | - | -
UDP-N-acetylmuramate:NADP+ oxidoreductase | NADPH + H+ + UDP-N-acetylglucosamine enolpyruvate => NADP + UDP-MurNAc | cytosol | 1.1.1.158 | - | -
rxn04703 | H2O + 2 NAD + UDP-N-acetyl-D-galactosamine => 2 NADH + 3 H+ + UDP-N-acetyl-D-galactosaminuronic acid | cytosol | 1.1.1.- | - | -

Subsystem: Amino sugar and nucleotide sugar metabolism